MapMan bin: Enzyme classification > EC_3 hydrolases
Species: Anthoceros agrestis
Database: MapMan bin assignment (PLAZA 5.0)
Identifier: 50.3
Parent bin: Enzyme classification
Child terms with annotated genes: Enzyme classification > EC_3 hydrolases > EC_3.1 hydrolase acting on ester bond (14); Enzyme classification > EC_3 hydrolases > EC_3.2 glycosylase (47); Enzyme classification > EC_3 hydrolases > EC_3.4 hydrolase acting on peptide bond (peptidase) (10); Enzyme classification > EC_3 hydrolases > EC_3.5 hydrolase acting on carbon-nitrogen bond, other than peptide bond (3); Enzyme classification > EC_3 hydrolases > EC_3.6 hydrolase acting on acid anhydride (15)

Enzyme classification > EC_3 hydrolases > EC_3.1 hydrolase acting on ester bond (14):
- AagrBONN_evm.TU.Sc2ySwM_117.1243
- AagrBONN_evm.TU.Sc2ySwM_117.1559
- AagrBONN_evm.TU.Sc2ySwM_117.1954
- AagrBONN_evm.TU.Sc2ySwM_117.2706
- AagrBONN_evm.TU.Sc2ySwM_117.2711
- AagrBONN_evm.TU.Sc2ySwM_117.530
- AagrBONN_evm.TU.Sc2ySwM_228.4156
- AagrBONN_evm.TU.Sc2ySwM_228.5649
- AagrBONN_evm.TU.Sc2ySwM_340.302
- AagrBONN_evm.TU.Sc2ySwM_340.406
- AagrBONN_evm.TU.Sc2ySwM_344.4909
- AagrBONN_evm.TU.Sc2ySwM_362.1349
- AagrBONN_evm.TU.Sc2ySwM_362.2139
- AagrBONN_evm.TU.Sc2ySwM_368.1149

Enzyme classification > EC_3 hydrolases > EC_3.2 glycosylase (47):
- AagrBONN_evm.TU.Sc2ySwM_117.130
- AagrBONN_evm.TU.Sc2ySwM_117.1785
- AagrBONN_evm.TU.Sc2ySwM_117.1838
- AagrBONN_evm.TU.Sc2ySwM_117.1839
- AagrBONN_evm.TU.Sc2ySwM_117.290
- AagrBONN_evm.TU.Sc2ySwM_117.3217
- AagrBONN_evm.TU.Sc2ySwM_117.3218
- AagrBONN_evm.TU.Sc2ySwM_117.3220
- AagrBONN_evm.TU.Sc2ySwM_117.4117
- AagrBONN_evm.TU.Sc2ySwM_228.1920
- AagrBONN_evm.TU.Sc2ySwM_228.2128
- AagrBONN_evm.TU.Sc2ySwM_228.2131
- AagrBONN_evm.TU.Sc2ySwM_228.2137
- AagrBONN_evm.TU.Sc2ySwM_228.2230
- AagrBONN_evm.TU.Sc2ySwM_228.2312
- AagrBONN_evm.TU.Sc2ySwM_228.2586
- AagrBONN_evm.TU.Sc2ySwM_228.2758
- AagrBONN_evm.TU.Sc2ySwM_228.2761
- AagrBONN_evm.TU.Sc2ySwM_228.3954__3955
- AagrBONN_evm.TU.Sc2ySwM_228.4788
- AagrBONN_evm.TU.Sc2ySwM_228.5431
- AagrBONN_evm.TU.Sc2ySwM_228.5482
- AagrBONN_evm.TU.Sc2ySwM_228.5484
- AagrBONN_evm.TU.Sc2ySwM_228.659
- AagrBONN_evm.TU.Sc2ySwM_228.747
- AagrBONN_evm.TU.Sc2ySwM_340.214
- AagrBONN_evm.TU.Sc2ySwM_340.419
- AagrBONN_evm.TU.Sc2ySwM_344.1916
- AagrBONN_evm.TU.Sc2ySwM_344.1921
- AagrBONN_evm.TU.Sc2ySwM_344.2360
- AagrBONN_evm.TU.Sc2ySwM_344.2687
- AagrBONN_evm.TU.Sc2ySwM_344.2697
- AagrBONN_evm.TU.Sc2ySwM_344.2771
- AagrBONN_evm.TU.Sc2ySwM_344.3169
- AagrBONN_evm.TU.Sc2ySwM_344.3423
- AagrBONN_evm.TU.Sc2ySwM_344.3426
- AagrBONN_evm.TU.Sc2ySwM_344.3471
- AagrBONN_evm.TU.Sc2ySwM_344.3546
- AagrBONN_evm.TU.Sc2ySwM_344.3678
- AagrBONN_evm.TU.Sc2ySwM_344.4593
- AagrBONN_evm.TU.Sc2ySwM_362.2874
- AagrBONN_evm.TU.Sc2ySwM_368.1060
- AagrBONN_evm.TU.Sc2ySwM_368.1492
- AagrBONN_evm.TU.Sc2ySwM_368.2080
- AagrBONN_evm.TU.Sc2ySwM_368.2826
- AagrBONN_evm.TU.Sc2ySwM_368.348
- AagrBONN_evm.TU.Sc2ySwM_369.376__377

Enzyme classification > EC_3 hydrolases > EC_3.4 hydrolase acting on peptide bond (peptidase) (10):
- AagrBONN_evm.TU.Sc2ySwM_117.26
- AagrBONN_evm.TU.Sc2ySwM_368.2257
- AagrBONN_evm.TU.Sc2ySwM_344.1798
- AagrBONN_evm.TU.Sc2ySwM_117.2073
- AagrBONN_evm.TU.Sc2ySwM_117.3235
- AagrBONN_evm.TU.Sc2ySwM_368.3180
- AagrBONN_evm.TU.Sc2ySwM_228.4013
- AagrBONN_evm.TU.Sc2ySwM_344.2260
- AagrBONN_evm.TU.Sc2ySwM_362.2487
- AagrBONN_evm.TU.Sc2ySwM_362.149

Enzyme classification > EC_3 hydrolases > EC_3.5 hydrolase acting on carbon-nitrogen bond, other than peptide bond (3):
AagrBONN_evm.TU.Sc2ySwM_228.1832, AagrBONN_evm.TU.Sc2ySwM_228.317, AagrBONN_evm.TU.Sc2ySwM_228.5096

Enzyme classification > EC_3 hydrolases > EC_3.6 hydrolase acting on acid anhydride (15):
- AagrBONN_evm.TU.Sc2ySwM_344.3411
- AagrBONN_evm.TU.Sc2ySwM_344.3604
- AagrBONN_evm.TU.Sc2ySwM_362.139
- AagrBONN_evm.TU.Sc2ySwM_368.699
- AagrBONN_evm.TU.Sc2ySwM_344.2061
- AagrBONN_evm.TU.Sc2ySwM_368.401
- AagrBONN_evm.TU.Sc2ySwM_362.2153
- AagrBONN_evm.TU.Sc2ySwM_344.3277
- AagrBONN_evm.TU.Sc2ySwM_368.1237
- AagrBONN_evm.TU.Sc2ySwM_228.3513
- AagrBONN_evm.TU.Sc2ySwM_368.2290
- AagrBONN_evm.TU.Sc2ySwM_362.371
- AagrBONN_evm.TU.Sc2ySwM_117.188
- AagrBONN_evm.TU.Sc2ySwM_228.4317
- AagrBONN_evm.TU.Sc2ySwM_228.626
